Myo-inositol biosynthesis in Pardalotus punctatus

Class: Polyol metabolism. Proteins placed by automatic annotation (unreviewed entries).

Sub-pathway: myo-inositol from D-glucose 6-phosphate
Step 2 of 2: inositol-phosphate phosphatase (EC 3.1.3.25). Genes: Impa2 (PARPUN_R09986, A0A7L3IFM7)
  a myo-inositol phosphate + H2O = myo-inositol + phosphate [RHEA:24056]

Not placed at a step:
Other members. Genes: Impa1 (PARPUN_R05766, A0A7L3HV49)
